MapMan bin: Photosynthesis > calvin cycle > glyceraldehyde 3-phosphate dehydrogenase
Species: Selaginella moellendorffii
Database: MapMan bin assignment (PLAZA 5.0)
Identifier: 1.2.3
Parent bin: Photosynthesis > calvin cycle

Genes assigned to this bin (2):
- SMO116G0445
- SMO196G0251
